Organism: Alteribacter lacisalsi. Proteins placed by automatic annotation (unreviewed entries).

Sub-pathway: D-glyceraldehyde 3-phosphate and acetaldehyde from 2-deoxy-alpha-D-ribose 1-phosphate
Step 2 of 2: deoxyribose-phosphate aldolase (EC 4.1.2.4). Genes: deoC (CR205_12325, A0A2W0H7A6), deoC (CR205_08985, A0A2W0HA11)
  2-deoxy-D-ribose 5-phosphate = D-glyceraldehyde 3-phosphate + acetaldehyde [RHEA:12821]

Pathway: 2-deoxy-D-ribose 1-phosphate degradation (carbohydrate degradation) in Alteribacter lacisalsi.
